# Fructose and mannose metabolism - Solwaraspora sp. WMMA2056
KEGG pathway solw00051
Organism: Solwaraspora sp. WMMA2056
Derived from the reference map by orthology, which does not show that the pathway is active here.
Only part of this genome's gene assignments is listed here.
Class: Metabolism > Carbohydrate metabolism

Reactions:
* D-Glyceraldehyde 3-phosphate <=> Glycerone phosphate (R01015, EC 5.3.1.1). Catalysed by triosephosphate isomerase (TIM): tpiA (O7608_17505).
